Novobiocin biosynthesis - Pseudohalocynthiibacter aestuariivivens
KEGG pathway paed00401
Organism: Pseudohalocynthiibacter aestuariivivens (Prokaryotes > Bacteria > Alphaproteobacteria > Pseudohalocynthiibacter)
Derived from the reference map by orthology, which does not show that the pathway is active here.
Class: Metabolism > Biosynthesis of other secondary metabolites

Reactions:
  L-Tyrosine <=> 3-(4-Hydroxyphenyl)pyruvate. L-Tyrosine + 2-Oxoglutarate <=> 3-(4-Hydroxyphenyl)pyruvate + L-Glutamate (R00734, EC 2.6.1.1, 2.6.1.9). Catalysed by aspartate aminotransferase: G5B38_06210, G5B38_07140, G5B38_15690; aspartate aminotransferase: G5B38_14325; histidinol-phosphate aminotransferase: G5B38_07435, G5B38_08100, G5B38_15275, G5B38_20835, G5B38_21370.
  Prephenate => 3-(4-Hydroxyphenyl)pyruvate. Prephenate + NAD+ <=> 3-(4-Hydroxyphenyl)pyruvate + CO2 + NADH + H+ (R01728, EC 1.3.1.12). Catalysed by cyclohexadieny/prephenate dehydrogenase: G5B38_08095.
